Pathway: Phenylalanine, tyrosine and tryptophan biosynthesis - Thalassomonas actiniarum
KEGG pathway tact00400
Organism: Thalassomonas actiniarum (Prokaryotes > Bacteria > other Gammaproteobacteria > Thalassomonas)
Genes are placed on KEGG's reference pathway by orthology. The organism may not use every step.
Class: Metabolism > Amino acid metabolism

Shikimate pathway, phosphoenolpyruvate + erythrose-4P => chorismate (module M00022, complete in this genome)
Step 1: Phosphoenolpyruvate + D-Erythrose 4-phosphate => 2-Dehydro-3-deoxy-D-arabino-heptonate 7-phosphate. Phosphoenolpyruvate + D-Erythrose 4-phosphate + H2O <=> 2-Dehydro-3-deoxy-D-arabino-heptonate 7-phosphate + Orthophosphate (R01826, EC 2.5.1.54). Catalysed by 3-deoxy-7-phosphoheptulonate synthase: aroG (SG35_012325), SG35_015140, SG35_005805; 3-deoxy-7-phosphoheptulonate synthase: aroF (SG35_017390).
Step 2: 2-Dehydro-3-deoxy-D-arabino-heptonate 7-phosphate => 3-Dehydroquinate. 2-Dehydro-3-deoxy-D-arabino-heptonate 7-phosphate <=> 3-Dehydroquinate + Orthophosphate (R03083, EC 4.2.3.4). Catalysed by 3-dehydroquinate synthase: aroB (SG35_003300).
Step 3: 3-Dehydroquinate <=> 3-Dehydroshikimate. 3-Dehydroquinate <=> 3-Dehydroshikimate + H2O (R03084, EC 4.2.1.10). Catalysed by 3-dehydroquinate dehydratase II: aroQ (SG35_023765).
Step 4: 3-Dehydroshikimate <=> Shikimate. Shikimate + NADP+ <=> 3-Dehydroshikimate + NADPH + H+ (R02413, EC 1.1.1.25). Catalysed by shikimate dehydrogenase: aroE (SG35_000125).
Step 5: Shikimate => Shikimate 3-phosphate. ATP + Shikimate <=> ADP + Shikimate 3-phosphate (R02412, EC 2.7.1.71). Catalysed by shikimate kinase: aroK (SG35_003295).
Step 6: Shikimate 3-phosphate <=> 5-O-(1-Carboxyvinyl)-3-phosphoshikimate. Phosphoenolpyruvate + Shikimate 3-phosphate <=> Orthophosphate + 5-O-(1-Carboxyvinyl)-3-phosphoshikimate (R03460, EC 2.5.1.19). Catalysed by 3-phosphoshikimate 1-carboxyvinyltransferase: aroA (SG35_015865).
Step 7: 5-O-(1-Carboxyvinyl)-3-phosphoshikimate => Chorismate. 5-O-(1-Carboxyvinyl)-3-phosphoshikimate <=> Chorismate + Orthophosphate (R01714, EC 4.2.3.5). Catalysed by chorismate synthase: aroC (SG35_008070).

Tryptophan biosynthesis, chorismate => tryptophan (module M00023, complete in this genome)
Step 1: Chorismate => Anthranilate. Chorismate + Ammonia <=> Anthranilate + Pyruvate + H2O (R00985, EC 4.1.3.27). Catalysed by anthranilate synthase component I: SG35_017395; anthranilate synthase component II: SG35_017400. Alternatively: Chorismate + L-Glutamine <=> Anthranilate + Pyruvate + L-Glutamate (R00986, EC 4.1.3.27). Catalysed by anthranilate synthase component I: SG35_017395; anthranilate synthase component II: SG35_017400.
Step 2: Anthranilate <=> N-(5-Phospho-D-ribosyl)anthranilate. N-(5-Phospho-D-ribosyl)anthranilate + Diphosphate <=> Anthranilate + 5-Phospho-alpha-D-ribose 1-diphosphate (R01073, EC 2.4.2.18). Catalysed by anthranilate phosphoribosyltransferase: trpD (SG35_017405).
Step 3: N-(5-Phospho-D-ribosyl)anthranilate <=> 1-(2-Carboxyphenylamino)-1-deoxy-D-ribulose 5-phosphate (R03509, EC 5.3.1.24). Catalysed by indole-3-glycerol phosphate synthase / phosphoribosylanthranilate isomerase: trpCF (SG35_017410).
Step 4: 1-(2-Carboxyphenylamino)-1-deoxy-D-ribulose 5-phosphate <=> Indoleglycerol phosphate. 1-(2-Carboxyphenylamino)-1-deoxy-D-ribulose 5-phosphate <=> Indoleglycerol phosphate + CO2 + H2O (R03508, EC 4.1.1.48). Catalysed by indole-3-glycerol phosphate synthase / phosphoribosylanthranilate isomerase: trpCF.
Step 5: Indoleglycerol phosphate <=> L-Tryptophan. L-Serine + Indoleglycerol phosphate <=> L-Tryptophan + D-Glyceraldehyde 3-phosphate + H2O (R02722, EC 4.2.1.20). Catalysed by tryptophan synthase alpha chain: trpA (SG35_017420); tryptophan synthase beta chain: trpB (SG35_017415).

Phenylalanine biosynthesis, chorismate => phenylpyruvate => phenylalanine (module M00024, partly present)
Step 1: Chorismate <=> Prephenate (R01715, EC 5.4.99.5). Catalysed by chorismate mutase / prephenate dehydratase: pheA (SG35_006855); chorismate mutase / prephenate dehydrogenase: tyrA (SG35_005810).
Step 2: Prephenate => Phenylpyruvate. Prephenate <=> Phenylpyruvate + H2O + CO2 (R01373, EC 4.2.1.51, 4.2.1.91). Catalysed by cyclohexadienyl dehydratase: aroQ (SG35_013385); chorismate mutase / prephenate dehydratase: pheA.
Step 3: Phenylpyruvate <=> L-Phenylalanine. L-Phenylalanine + 2-Oxoglutarate <=> Phenylpyruvate + L-Glutamate (R00694, EC 2.6.1.1, 2.6.1.9). Catalysed by aspartate aminotransferase: SG35_027655; histidinol-phosphate aminotransferase: hisC (SG35_009885).

Tyrosine biosynthesis, chorismate => HPP => tyrosine (module M00025, partly present)
Step 1: Chorismate <=> Prephenate. Reaction R01715 (pheA, tyrA), as in step 1 of module M00024.
Step 2: Prephenate <=> 3-(4-Hydroxyphenyl)pyruvate. Prephenate + NAD+ <=> 3-(4-Hydroxyphenyl)pyruvate + CO2 + NADH + H+ (R01728, EC 1.3.1.12). Catalysed by chorismate mutase / prephenate dehydrogenase: tyrA.
Step 3: 3-(4-Hydroxyphenyl)pyruvate <=> L-Tyrosine. L-Tyrosine + 2-Oxoglutarate <=> 3-(4-Hydroxyphenyl)pyruvate + L-Glutamate (R00734, EC 2.6.1.1, 2.6.1.9). Catalysed by aspartate aminotransferase: SG35_027655; histidinol-phosphate aminotransferase: hisC.

Further reactions
* L-Arogenate => L-Phenylalanine. L-Arogenate <=> L-Phenylalanine + H2O + CO2 (R00691, EC 4.2.1.51, 4.2.1.91). Catalysed by cyclohexadienyl dehydratase: aroQ; chorismate mutase / prephenate dehydratase: pheA.
* Indoleglycerol phosphate <=> Indole. Indoleglycerol phosphate <=> Indole + D-Glyceraldehyde 3-phosphate (R02340, EC 4.2.1.20). Catalysed by tryptophan synthase alpha chain: trpA; tryptophan synthase beta chain: trpB.
* Indole => L-Tryptophan. L-Serine + Indole <=> L-Tryptophan + H2O (R00674, EC 4.2.1.20). Catalysed by tryptophan synthase alpha chain: trpA; tryptophan synthase beta chain: trpB.
* L-Phenylalanine => L-Tyrosine. Tetrahydrobiopterin + L-Phenylalanine + Oxygen <=> Dihydrobiopterin + L-Tyrosine + H2O (R01795, EC 1.14.16.1). Catalysed by phenylalanine-4-hydroxylase: SG35_020215.

Modules complete in this genome
* Shikimate pathway, phosphoenolpyruvate + erythrose-4P => chorismate (M00022)
* Tryptophan biosynthesis, chorismate => tryptophan (M00023)
